A KEGG organism pathway
Organism: Metabacillus litoralis (Prokaryotes > Bacteria > Bacilli > Metabacillus)
Projected from a reference pathway through KEGG orthologs, so not all of it need apply to this organism.

Interactions and regulation (reference wiring, genes placed by orthology)
* Key: -> activation, -| inhibition, => induced expression, =| repressed expression, --- binding, -+- dissociation, ..> indirect effect, -/- lost interaction, ... state change.
* beta-Lactam antibiotics -| KDJ21_014860 [mrcA]; KDJ21_011600 [pbp1b]; KDJ21_000805 [pbp2A]; KDJ21_002205 [acrB]/KDJ21_023135 [acrB]; KDJ21_005620 [abcA]
* beta-Lactam antibiotics -> KDJ21_000245 [oppA] group (KDJ21_000245 [oppA], KDJ21_000240 [oppB], KDJ21_000235 [oppC], KDJ21_000230 [oppD], KDJ21_019905 [oppD], KDJ21_000225 [oppF]) (indirect effect)

Genes
* KDJ21_000245: peptide ABC transporter substrate-binding protein [K15580]
* KDJ21_000240: ABC transporter permease [K15581]
* KDJ21_000235: ABC transporter permease [K15582]
* KDJ21_000230: ABC transporter ATP-binding protein [K15583]
* KDJ21_019905: ABC transporter ATP-binding protein [K15583]
* KDJ21_000225: ATP-binding cassette domain-containing protein [K10823]
* KDJ21_002205: efflux RND transporter permease subunit [K18138]
* KDJ21_023135: efflux RND transporter permease subunit [K18138]
* KDJ21_005620: ABC transporter ATP-binding protein/permease [K18104; EC 7.6.2.2]
* KDJ21_014860: PBP1A family penicillin-binding protein [K05366; EC 2.4.99.28, 3.4.16.4]
* KDJ21_011600: penicillin-binding protein [K03693]
* KDJ21_000805: PBP1A family penicillin-binding protein [K12555; EC 2.4.99.28, 3.4.16.4]

Name of this pathway: beta-Lactam resistance - Metabacillus litoralis
KEGG pathway mlit01501
Class: Human Diseases > Drug resistance: antimicrobial

The beta-lactam antibiotics are the most widely used group of antibiotics, which exert their effect by interfering with the structural crosslinking of peptidoglycans in bacterial cell walls. Over the past decades, a rapid increase in the number of beta-lactam-resistant clinical isolates is observed. Bacterial resistance to beta-lactam antibiotics can be achieved by any of the following strategies: producing inactivating enzymes called beta-lactamases, altering the beta-lactam targets of penicillin-binding proteins (PBPs), reducing transport of beta-lactams into the periplasmic space via changes in porins, and using the mechanisms for exclusion of beta-lactams by way of efflux pumps. Resistance may result from intrinsic properties of organisms, through gene mutations, and through plasmid- and transposon-specified genes.
